Organism: Pedobacter insulae. Proteins placed by automatic annotation (unreviewed entries).

Sub-pathway: chorismate from D-erythrose 4-phosphate and phosphoenolpyruvate
Step 3 of 7: 3-dehydroquinate dehydratase (EC 4.2.1.10). Genes: aroQ (SAMN04489864_11559, A0A1I3AK26)
  3-dehydroquinate = 3-dehydroshikimate + H2O [RHEA:21096]
Step 5 of 7: shikimate kinase (EC 2.7.1.71). Genes: aroK (SAMN04489864_101496, A0A1I2TML9)
  shikimate + ATP = 3-phosphoshikimate + ADP + H(+) [RHEA:13121]
Step 6 of 7: 3-phosphoshikimate 1-carboxyvinyltransferase (EC 2.5.1.19). Genes: aroA (SAMN04489864_107141, A0A1I2YMC1)
  3-phosphoshikimate + phosphoenolpyruvate = 5-O-(1-carboxyvinyl)-3-phosphoshikimate + phosphate [RHEA:21256]
Step 7 of 7: chorismate synthase (EC 4.2.3.5). Genes: aroC (SAMN04489864_107140, A0A1I2YJF4)
  5-O-(1-carboxyvinyl)-3-phosphoshikimate = chorismate + phosphate [RHEA:21020]

Pathway: chorismate biosynthesis (metabolic intermediate biosynthesis) in Pedobacter insulae.
